Organism: Geotalea daltonii FRC-32. Proteins placed by automatic annotation (unreviewed entries).

Other members. Genes: Geob_0817 (B9M1A9)

Pathway: methylamine degradation (one-carbon metabolism) in Geotalea daltonii FRC-32.
